Tricarboxylic acid cycle in Methylococcus geothermalis

Class: Carbohydrate metabolism. Proteins placed by automatic annotation (unreviewed entries).

Sub-pathway: isocitrate from oxaloacetate
Step 1 of 2: citrate synthase (unknown stereospecificity) (EC 2.3.3.16); citrate (Si)-synthase (EC 2.3.3.1). Genes: GNH96_04795 (A0A858Q681)
  oxaloacetate + acetyl-CoA + H2O = citrate + CoA + H(+) [RHEA:16845]
Step 2 of 2: aconitate hydratase (EC 4.2.1.3); 2-methylisocitrate dehydratase (EC 4.2.1.99). Genes: acnB (GNH96_05500, A0A858Q6H4)
  citrate = D-threo-isocitrate [RHEA:10336]
  (2S,3R)-3-hydroxybutane-1,2,3-tricarboxylate = 2-methyl-cis-aconitate + H2O [RHEA:17941]

Sub-pathway: succinate from succinyl-CoA (ligase route)
Step 1 of 1: succinate--CoA ligase (ADP-forming) (EC 6.2.1.5); succinate--CoA ligase (GDP-forming) (EC 6.2.1.4). Genes: sucC (GNH96_08525, A0A858Q858), sucD (GNH96_08530, A0A858Q879), sucC (GNH96_10425, A0A858Q8Y9), sucD (GNH96_10420, A0A858Q938)
  succinate + ATP + CoA = succinyl-CoA + ADP + phosphate [RHEA:17661]
  GTP + succinate + CoA = succinyl-CoA + GDP + phosphate [RHEA:22120]

Sub-pathway: fumarate from succinate (eukaryal route)
Step 1 of 1: succinate dehydrogenase (EC 1.3.5.1). Genes: GNH96_07585 (A0A858Q813)
  a quinone + succinate = fumarate + a quinol [RHEA:40523]

Sub-pathway: (S)-malate from fumarate
Step 1 of 1: fumarate hydratase (EC 4.2.1.2). Genes: fumC (GNH96_07625, A0A858Q7U8)
  (S)-malate = fumarate + H2O [RHEA:12460]

Not placed at a step:
Other members. Genes: sdhD (GNH96_07590, A0A858Q7P8)
